# Arachidonic acid metabolism - Nilaparvata lugens (brown planthopper)
KEGG pathway nlu00590
Organism: Nilaparvata lugens (brown planthopper) (Eukaryotes > Animals > Insects > other Insecta)
Derived from the reference map by orthology, which does not show that the pathway is active here.
Class: Metabolism > Lipid metabolism

Reactions
  Phosphatidylcholine <=> Arachidonate. Phosphatidylcholine + H2O <=> 1-Acyl-sn-glycero-3-phosphocholine + Arachidonate (R01317, EC 3.1.1.4). Catalysed by secretory phospholipase A2: GXIVsPLA2 (111053296), 111044815, 111056482; phospholipase B1, membrane-associated: 111046362; calcium-independent phospholipase A2: iPLA2-VIA (111060992).
  Prostaglandin F2alpha => 15-Keto-prostaglandin F2alpha. Prostaglandin F2alpha + NAD+ <=> 15-Keto-prostaglandin F2alpha + NADH + H+ (R02683, EC 1.1.1.141). Catalysed by 15-hydroxyprostaglandin dehydrogenase (NAD): 111060903, 111053646.
  Prostaglandin H2 <=> Prostaglandin E2 (R02265, EC 5.3.99.3). Catalysed by microsomal prostaglandin-E synthase 2: Su(P) (111059177); cytosolic prostaglandin-E synthase: 111043613, 120356022.
  Prostaglandin E2 => (5Z,13E)-11alpha-Hydroxy-9,15-dioxoprost-5,13-dienoate. Prostaglandin E2 + NAD+ <=> (5Z,13E)-11alpha-Hydroxy-9,15-dioxoprost-5,13-dienoate + NADH + H+ (R02580, EC 1.1.1.141). Catalysed by 15-hydroxyprostaglandin dehydrogenase (NAD): 111060903, 111053646.
  Prostaglandin H2 <=> Prostaglandin D2 (R02266, EC 5.3.99.2). Catalysed by prostaglandin-H2 D-isomerase / glutathione transferase: 111060650, 120356046, 111055942, 111057829.
  Leukotriene A4 => Leukotriene B4. Leukotriene A4 + H2O <=> Leukotriene B4 (R03057, EC 3.3.2.6). Catalysed by leukotriene-A4 hydrolase: 111043743.
  Leukotriene C4 => Leukotriene D4. Leukotriene C4 + H2O <=> Leukotriene D4 + L-Glutamate (R09875, EC 3.4.19.14). Catalysed by gamma-glutamyltranspeptidase / glutathione hydrolase / leukotriene-C4 hydrolase: 111051055, 111051762, 120350922, 111053427, 111053586, 111053932, 111048961, 111049370.
